7,8-dihydroneopterin triphosphate biosynthesis in Ehrlichia japonica

Class: Cofactor biosynthesis. Proteins placed by automatic annotation (unreviewed entries).

Sub-pathway: 7,8-dihydroneopterin triphosphate from GTP
Step 1 of 1: GTP cyclohydrolase I (EC 3.5.4.16). Genes: folE (EHF_0580, X5GJ16)
  GTP + H2O = 7,8-dihydroneopterin 3'-triphosphate + formate + H(+) [RHEA:17473]
